Organism: Sagittula marina. Proteins placed by automatic annotation (unreviewed entries).

Other members. Genes: efp (GGQ68_000993, A0A7W6GRG3)

Pathway: polypeptide chain elongation (protein biosynthesis) in Sagittula marina.
